Organism: Thermotomaculum hydrothermale. Proteins placed by automatic annotation (unreviewed entries).

Sub-pathway: 3-deoxy-D-manno-octulosonate from D-ribulose 5-phosphate
Step 2 of 3: 3-deoxy-8-phosphooctulonate synthase (EC 2.5.1.55). Genes: kdsA (TTHT_1031, A0A7R6PNV8)
  D-arabinose 5-phosphate + phosphoenolpyruvate + H2O = 3-deoxy-alpha-D-manno-2-octulosonate-8-phosphate + phosphate [RHEA:14053]

Pathway: 3-deoxy-D-manno-octulosonate biosynthesis (carbohydrate biosynthesis) in Thermotomaculum hydrothermale.
